UDP-alpha-D-xylose biosynthesis in Nonomuraea pusilla

Class: Nucleotide-sugar biosynthesis. Proteins placed by automatic annotation (unreviewed entries).

Other members. Genes: SAMN05660976_00025 (A0A1H7FHS1), SAMN05660976_03838 (A0A1H7UJ11)
